Hyaluronan biosynthesis in Alectura lathami

Class: Glycan biosynthesis. Proteins placed by automatic annotation (unreviewed entries).

Member: hyaluronan synthase (EC 2.4.1.212). Genes: Has2 (ALELAT_R11130, A0A7L0WD31)
  N-acetyl-beta-D-glucosaminyl-(1->4)-[hyaluronan](n) + UDP-alpha-D-glucuronate = [hyaluronan](n+1) + UDP + H(+) [RHEA:12528]
  [hyaluronan](n) + UDP-N-acetyl-alpha-D-glucosamine = N-acetyl-beta-D-glucosaminyl-(1->4)-[hyaluronan](n) + UDP + H(+) [RHEA:20465]
